Clusters of the STRING functional association network
Organism: Cobetia marina

Mixed, incl. DNA topoisomerase, type IA, zn finger, and Heavy metal-associated domain superfamily: AOM01247.1, AOM01248.1, AOM01718.1, AOM01719.1, AOM01720.1
Mixed, incl. FMN, and Nucleoplasm: AOM00973.1, AOM00974.1, AOM01091.1, AOM02916.1, AOM01092.1, AOM01093.1, AOM03001.1, AOM01464.1, pdxH, AOM01466.1, AOM01467.1, AOM02305.1, azoR3, AOM03243.1
Mixed, incl. Nucleoplasm, and Flavodoxin-like fold: AOM00973.1, AOM00974.1, AOM01091.1, AOM02916.1, AOM01092.1, AOM01093.1, AOM02305.1, azoR3
Mixed, incl. Oxidoreductase activity, acting on the CH-NH2 group of donors, oxygen as acceptor, and L-amino acid transport: AOM03001.1, AOM01464.1, pdxH, AOM01466.1, AOM01467.1, AOM03243.1
Mixed, incl. Elongator protein 3, MiaB family, Radical SAM, and AAA domain: fmt, def, rlmN, nusB, miaA, prmA, miaB, AOM03178.1, AOM03280.1, hemW
Mixed, incl. NusB family, and RNA methyltransferase domain: fmt, def, nusB, prmA, AOM03280.1
Bacterial regulatory helix-turn-helix protein, lysR family: recG, oxyR, AOM00025.1, ilvY, AOM00331.1, AOM00355.1, AOM00462.1, AOM00466.1, AOM02794.1, AOM02798.1, AOM00720.1, AOM00756.1, AOM00834.1, irgB_2, AOM00925.1, AOM00972.1, AOM01054.1, AOM01081.1, AOM01085.1, AOM01094.1, yafC, AOM01139.1, AOM01152.1, AOM01265.1, AOM01421.1, AOM02995.1, AOM01556.1, AOM01586.1, AOM01588.1, AOM01599.1, AOM01615.1, AOM01668.1, AOM01669.1, AOM03058.1, AOM01722.1, AOM01734.1, AOM01741.1, AOM01742.1, AOM01769.1, AOM01778.1, AOM01804.1, AOM01892.1, AOM02038.1, AOM02187.1, cysB, AOM02236.1, AOM02282.1, AOM02306.1, AOM02349.1, AOM02469.1, AOM03251.1, AOM02620.1
Bacterial regulatory helix-turn-helix protein, lysR family: ilvY, AOM00331.1, AOM00355.1, AOM00462.1, AOM00466.1, AOM02794.1, AOM02798.1, AOM00720.1, AOM00756.1, AOM00834.1, irgB_2, AOM00925.1, AOM00972.1, AOM01054.1, AOM01081.1, AOM01085.1, AOM01094.1, yafC, AOM01139.1, AOM01152.1, AOM01265.1, AOM01421.1, AOM02995.1, AOM01556.1, AOM01586.1, AOM01588.1, AOM01599.1, AOM01615.1, AOM01668.1, AOM01669.1, AOM03058.1, AOM01722.1, AOM01734.1, AOM01769.1, AOM01778.1, AOM01804.1, AOM01892.1, AOM02038.1, AOM02187.1, cysB, AOM02236.1, AOM02282.1, AOM02306.1, AOM02349.1, AOM02469.1, AOM03251.1, AOM02620.1
Bacterial regulatory helix-turn-helix protein, lysR family: ilvY, AOM00331.1, AOM00355.1, AOM00462.1, AOM00466.1, AOM02798.1, AOM00720.1, AOM00756.1, AOM00834.1, irgB_2, AOM00925.1, AOM00972.1, AOM01054.1, AOM01081.1, AOM01085.1, AOM01094.1, AOM01139.1, AOM01152.1, AOM01265.1, AOM01421.1, AOM02995.1, AOM01556.1, AOM01586.1, AOM01588.1, AOM01599.1, AOM01668.1, AOM01669.1, AOM03058.1, AOM01722.1, AOM01734.1, AOM01769.1, AOM01778.1, AOM01804.1, AOM02038.1, AOM02187.1, AOM02282.1, AOM02306.1, AOM02349.1, AOM02469.1, AOM03251.1, AOM02620.1
LysR substrate binding domain: AOM00331.1, AOM00355.1, AOM00462.1, AOM00466.1, AOM02798.1, AOM00756.1, AOM00834.1, irgB_2, AOM00925.1, AOM00972.1, AOM01054.1, AOM01081.1, AOM01094.1, AOM01152.1, AOM01265.1, AOM01421.1, AOM02995.1, AOM01556.1, AOM01586.1, AOM01588.1, AOM01668.1, AOM01669.1, AOM03058.1, AOM01722.1, AOM01734.1, AOM01804.1, AOM02038.1, AOM02187.1, AOM02282.1, AOM02306.1, AOM02349.1, AOM02469.1, AOM03251.1
LysR substrate binding domain: AOM00331.1, AOM00462.1, AOM00466.1, AOM02798.1, AOM00756.1, AOM00834.1, irgB_2, AOM00925.1, AOM01081.1, AOM01421.1, AOM01556.1, AOM01586.1, AOM01588.1, AOM01668.1, AOM01669.1, AOM03058.1, AOM01734.1, AOM01804.1, AOM02038.1, AOM02187.1, AOM02282.1, AOM02469.1, AOM03251.1
LysR substrate binding domain: AOM00331.1, AOM02798.1, irgB_2, AOM00925.1, AOM01081.1, AOM01421.1, AOM01556.1, AOM01586.1, AOM01588.1, AOM01668.1, AOM01669.1, AOM03058.1, AOM01734.1, AOM02038.1, AOM02187.1
LysR, substrate-binding: AOM00331.1, AOM02798.1, AOM01421.1, AOM01556.1, AOM01586.1, AOM01668.1, AOM01669.1, AOM02187.1
LysR substrate binding domain: irgB_2, AOM00925.1, AOM01081.1, AOM01588.1, AOM03058.1, AOM01734.1, AOM02038.1
LysR substrate binding domain: AOM00466.1, AOM00756.1, AOM00834.1, AOM01804.1, AOM02469.1, AOM03251.1
LysR substrate binding domain: AOM00972.1, AOM01054.1, AOM01265.1, AOM01722.1, AOM02349.1
Elongator protein 3, MiaB family, Radical SAM, and AAA domain: rlmN, miaA, miaB, AOM03178.1, hemW
HTH domain AraC-type, conserved site: AOM00031.1, AOM02783.1, AOM01101.1, AOM01155.1, AOM01297.1, AOM01324.1
Mostly uncharacterized, incl. YHYH domain, and Heparinase II/III-like protein: AOM02810.1, dehII, AOM00970.1, AOM00971.1, AOM00977.1, AOM00978.1, AOM00979.1, AOM01031.1, AOM01088.1, AOM01102.1, AOM01103.1, AOM01104.1, AOM01105.1, AOM01106.1, AOM02920.1, AOM01107.1, AOM01108.1, AOM01109.1, AOM01114.1, kdgF, AOM01118.1, AOM01119.1, AOM01120.1, AOM01121.1, AOM01122.1, BFX80_RS07850, AOM02937.1, AOM01430.1, yghU, mntP, AOM01560.1, AOM01596.1, AOM01597.1, AOM01598.1, AOM01619.1, AOM01620.1, AOM01621.1, AOM03061.1, AOM01786.1, AOM03094.1, AOM02284.1, AOM02285.1
Mixed, incl. Heparinase II/III-like protein, and YHYH domain: AOM02810.1, dehII, AOM00970.1, AOM00971.1, AOM00977.1, AOM00978.1, AOM00979.1, AOM01031.1, AOM01088.1, AOM01102.1, AOM01104.1, AOM01114.1, kdgF, AOM01118.1, AOM01119.1, AOM01120.1, AOM01121.1, AOM01122.1, AOM01430.1, AOM01596.1, AOM01597.1, AOM01598.1, AOM01619.1, AOM01620.1, AOM01621.1, AOM03061.1, AOM01786.1, AOM03094.1, AOM02284.1, AOM02285.1
Mixed, incl. Heparinase II/III-like protein, and YHYH domain: AOM02810.1, dehII, AOM00977.1, AOM00978.1, AOM00979.1, AOM01031.1, AOM01088.1, AOM01102.1, AOM01104.1, AOM01114.1, kdgF, AOM01118.1, AOM01119.1, AOM03061.1, AOM03094.1, AOM02284.1, AOM02285.1
Mixed, incl. Polysaccharide catabolic process, and Hydrolase activity, acting on acid halide bonds: AOM02810.1, dehII, AOM01088.1, AOM01102.1, AOM01114.1, kdgF, AOM01118.1, AOM01119.1, AOM03094.1, AOM02284.1, AOM02285.1
Polysaccharide catabolic process, and Prolyl 4-hydroxylase alpha subunit homologues.: AOM02810.1, AOM01088.1, AOM01114.1, kdgF, AOM01118.1, AOM01119.1
Hydrolase activity, acting on acid halide bonds, and AhpD-like: dehII, AOM01102.1, AOM03094.1, AOM02284.1, AOM02285.1
Mixed, incl. Zinc-binding dehydrogenase, and L-methylmalonyl-CoA metabolic process: AOM00970.1, AOM00971.1, AOM01430.1, AOM01619.1, AOM01620.1, AOM01621.1
Mixed, incl. YbhB/YbcL, and HupE / UreJ protein: AOM01105.1, AOM01106.1, AOM02920.1, AOM01107.1, AOM01108.1, AOM01109.1
Amidase, and glutaminyl-tRNA synthase (glutamine-hydrolyzing) activity: AOM01180.1, AOM01677.1, gatC, gatA, gatB
Mixed, incl. Amino-acid betaine metabolic process, and Arginine catabolic process: AOM02767.1, AOM00440.1, AOM02784.1, astA, astD, astB, astE, AOM00459.1, AOM02787.1, AOM00522.1, AOM00707.1, fdhA, AOM00975.1, AOM00976.1, AOM02904.1, AOM01110.1, cdhB, lcdH, AOM01113.1, AOM02921.1, AOM01134.1, AOM01135.1, AOM02922.1, AOM01136.1, AOM01212.1, AOM01278.1, AOM01309.1, AOM01311.1, AOM01540.1, AOM01572.1, AOM01573.1, AOM03034.1, AOM01585.1, AOM01587.1, AOM01663.1, AOM01664.1, AOM03047.1, AOM03048.1, AOM02097.1, AOM02098.1, betI, betB, betA, adhP, AOM02291.1, fghA, AOM02348.1, AOM03255.1, AOM02501.1, AOM02502.1, speA
Mixed, incl. Amino-acid betaine metabolic process, and Arginine catabolic process: AOM02767.1, AOM00440.1, AOM02784.1, astA, astD, astB, astE, AOM00459.1, AOM02787.1, AOM00522.1, AOM00707.1, AOM00975.1, AOM00976.1, AOM02904.1, AOM01110.1, cdhB, lcdH, AOM01113.1, AOM01278.1, AOM01540.1, AOM01572.1, AOM01573.1, AOM03034.1, AOM01663.1, AOM01664.1, AOM03047.1, AOM03048.1, betI, betB, betA, AOM03255.1, AOM02501.1, AOM02502.1, speA
Mixed, incl. Arginine catabolic process, and TauD/TfdA-like domain: AOM00440.1, AOM02784.1, astA, astD, astB, astE, AOM00459.1, AOM02787.1, AOM00975.1, AOM00976.1, AOM01110.1, cdhB, lcdH, AOM01113.1, AOM01540.1, AOM01572.1, AOM01573.1, AOM03034.1, AOM03047.1, AOM03048.1, AOM03255.1, AOM02501.1, AOM02502.1, speA
Mixed, incl. TauD/TfdA-like domain, and Carnitine catabolic process: AOM02787.1, AOM00975.1, AOM00976.1, AOM01110.1, cdhB, lcdH, AOM01113.1, AOM01540.1, AOM03047.1, AOM03048.1, AOM03255.1, AOM02501.1
TauD/TfdA-like domain, and Creatinase, N-terminal: AOM01540.1, AOM03047.1, AOM03048.1, AOM03255.1, AOM02501.1
Arginine catabolic process, and Actin filament binding: AOM02784.1, astA, astD, astB, astE, AOM00459.1, AOM01572.1, AOM01573.1, AOM03034.1, speA
Arginine metabolism: AOM02784.1, astA, astD, astB, astE
Choline dehydrogenase activity, and Glycine betaine biosynthetic process: AOM02767.1, AOM00522.1, AOM00707.1, AOM02904.1, AOM01278.1, AOM01663.1, AOM01664.1, betI, betB, betA
Glycine betaine biosynthetic process: AOM02904.1, AOM01278.1, betI, betB, betA
Mixed, incl. Alcohol dehydrogenase, zinc-type, conserved site, and Esterase-like: fdhA, AOM02921.1, AOM01134.1, AOM01135.1, AOM02922.1, AOM01136.1, AOM01212.1, adhP, AOM02291.1, fghA, AOM02348.1
Alcohol dehydrogenase, zinc-type, conserved site, and Esterase-like: fdhA, AOM01212.1, adhP, AOM02291.1, fghA, AOM02348.1
Mixed, incl. TyrR family, helix-turn-helix domain, and Iron-containing alcohol dehydrogenase: AOM02921.1, AOM01134.1, AOM01135.1, AOM02922.1, AOM01136.1
Mixed, incl. AsnC-type HTH domain, and Ectoine metabolic process: yjgF, ybaO, doeA, BFX80_RS03335, AOM00559.1, AOM02805.1, AOM02806.1, AOM00562.1, AOM00563.1, AOM00564.1, yoaB, AOM00773.1, AOM02959.1, ectA, ectB, ectC, ywrC, AOM01758.1, AOM03131.1, AOM02178.1, thpD
